MapMan bin: Carbohydrate metabolism > fermentation > lactic acid fermentation > L-lactate dehydrogenase
Species: Zea mays
Database: MapMan bin assignment (PLAZA 5.0)
Identifier: 3.11.2.1
Parent bin: Carbohydrate metabolism > fermentation > lactic acid fermentation

Genes assigned to this bin (2):
- LOC100193279 (Lactate/malate dehydrogenase family protein)
- LOC100282503 (lactate dehydrogenase1)
